alpha-Linolenic acid metabolism - Priestia koreensis
KEGG pathway pks00592
Organism: Priestia koreensis (Prokaryotes > Bacteria > Bacilli > Priestia)
Projected from a reference pathway through KEGG orthologs, so not all of it need apply to this organism.
Class: Metabolism > Lipid metabolism

[Reactions]
3-Oxo-OPC8-CoA => OPC6-CoA. OPC6-CoA + Acetyl-CoA <=> CoA + 3-Oxo-OPC8-CoA (R07891, EC 2.3.1.16). Catalysed by acetyl-CoA acyltransferase: IE339_15380, IE339_21680.
3-Oxo-OPC6-CoA => OPC4-CoA. OPC4-CoA + Acetyl-CoA <=> CoA + 3-Oxo-OPC6-CoA (R07895, EC 2.3.1.16). Catalysed by acetyl-CoA acyltransferase: IE339_15380, IE339_21680.
3-Oxo-OPC4-CoA => (+)-7-Isojasmonic acid CoA. (+)-7-Isojasmonic acid CoA + Acetyl-CoA <=> CoA + 3-Oxo-OPC4-CoA (R07899, EC 2.3.1.16). Catalysed by acetyl-CoA acyltransferase: IE339_15380, IE339_21680.
